PpGpp biosynthesis in Klebsiella terrigena

Class: Purine metabolism. Proteins placed by automatic annotation (unreviewed entries).

Sub-pathway: ppGpp from GDP
Step 1 of 1: guanosine-3',5'-bis(diphosphate) 3'-diphosphatase (EC 3.1.7.2). Genes: spoT (NCTC9997_00421, A0A1V2BNG6)
  guanosine 3',5'-bis(diphosphate) + H2O = GDP + diphosphate + H(+) [RHEA:14253]

Sub-pathway: ppGpp from GTP
Step 2 of 2: guanosine-5'-triphosphate,3'-diphosphate diphosphatase (EC 3.6.1.40). Genes: gppA (NCTC9997_05901, A0A1V2BEV4)
  guanosine 3'-diphosphate 5'-triphosphate + H2O = guanosine 3',5'-bis(diphosphate) + phosphate + H(+) [RHEA:13073]
